Pathway: Pantothenate and CoA biosynthesis - Myotis myotis (greater mouse-eared bat)
KEGG pathway mmyo00770
Organism: Myotis myotis (greater mouse-eared bat) (Eukaryotes > Animals > Mammals > Chiroptera)
Derived from the reference map by orthology, which does not show that the pathway is active here.
Class: Metabolism > Metabolism of cofactors and vitamins

## Coenzyme A biosynthesis, pantothenate => CoA (module M00120, complete in this genome)
Step 1: Pantothenate => D-4'-Phosphopantothenate. ATP + Pantothenate <=> ADP + D-4'-Phosphopantothenate (R03018, EC 2.7.1.33). Catalysed by type II pantothenate kinase: PANK3 (118657922), PANK2 (118662728), PANK1 (118669976).
Step 2: D-4'-Phosphopantothenate => (R)-4'-Phosphopantothenoyl-L-cysteine. ATP + D-4'-Phosphopantothenate + L-Cysteine <=> AMP + Diphosphate + (R)-4'-Phosphopantothenoyl-L-cysteine (R04230, EC 6.3.2.51). Catalysed by phosphopantothenate---cysteine ligase (ATP): PPCS (118675940).
Step 3: (R)-4'-Phosphopantothenoyl-L-cysteine => Pantetheine 4'-phosphate. (R)-4'-Phosphopantothenoyl-L-cysteine <=> Pantetheine 4'-phosphate + CO2 (R03269, EC 4.1.1.36). Catalysed by phosphopantothenoylcysteine decarboxylase: PPCDC (118676041).
Step 4: Pantetheine 4'-phosphate <=> Dephospho-CoA. ATP + Pantetheine 4'-phosphate <=> Diphosphate + Dephospho-CoA (R03035, EC 2.7.7.3). Catalysed by phosphopantetheine adenylyltransferase / dephospho-CoA kinase: COASY (118671494).
Step 5: Dephospho-CoA => CoA. ATP + Dephospho-CoA <=> ADP + CoA (R00130, EC 2.7.1.24). Catalysed by phosphopantetheine adenylyltransferase / dephospho-CoA kinase: COASY.

## Pyrimidine degradation, uracil => beta-alanine, thymine => 3-aminoisobutanoate (module M00046, complete in this genome)
Step 1: Uracil <=> 5,6-Dihydrouracil. 5,6-Dihydrouracil + NADP+ <=> Uracil + NADPH + H+ (R00978, EC 1.3.1.2). Catalysed by dihydropyrimidine dehydrogenase (NADP+): DPYD (118673617).
Step 2: 5,6-Dihydrouracil => 3-Ureidopropionate. 5,6-Dihydrouracil + H2O <=> 3-Ureidopropionate (R02269, EC 3.5.2.2). Catalysed by dihydropyrimidinase: DPYS (118670711).
Step 3: 3-Ureidopropionate => beta-Alanine. 3-Ureidopropionate + H2O <=> beta-Alanine + CO2 + Ammonia (R00905, EC 3.5.1.6). Catalysed by beta-ureidopropionase: UPB1 (118655520).
Step 4: New starting compound: Thymine => (R)-5,6-Dihydrothymine. (R)-5,6-Dihydrothymine + NADP+ <=> Thymine + NADPH + H+ (R01415, EC 1.3.1.2). Catalysed by dihydropyrimidine dehydrogenase (NADP+): DPYD.
Step 5: (R)-5,6-Dihydrothymine => (R)-3-Ureidoisobutyrate. (R)-5,6-Dihydrothymine + H2O <=> (R)-3-Ureidoisobutyrate (R03055, EC 3.5.2.2). Catalysed by dihydropyrimidinase: DPYS.
Step 6: (R)-3-Ureidoisobutyrate => (R)-3-Amino-2-methylpropanoate. (R)-3-Ureidoisobutyrate + H2O <=> (R)-3-Amino-2-methylpropanoate + CO2 + Ammonia (R04666, EC 3.5.1.6). Catalysed by beta-ureidopropionase: UPB1.

## Further reactions
* L-Valine <=> 3-Methyl-2-oxobutanoic acid. L-Valine + 2-Oxoglutarate <=> 3-Methyl-2-oxobutanoic acid + L-Glutamate (R01214, EC 2.6.1.42). Catalysed by branched-chain amino acid aminotransferase: BCAT1 (118651655), BCAT2 (118655407).
* L-Aspartate => beta-Alanine. L-Aspartate <=> beta-Alanine + CO2 (R00489, EC 4.1.1.11). Catalysed by sulfinoalanine decarboxylase / aspartate 1-decarboxylase: CSAD (118650230), GADL1 (118668660).
* 3-Aminopropanal => beta-Alanine. 3-Aminopropanal + NAD+ + H2O <=> beta-Alanine + NADH + H+ (R00904, EC 1.2.1.3). Catalysed by aldehyde dehydrogenase (NAD+): ALDH3A2 (118649364), ALDH16A1 (118655366), ALDH1B1 (118667293), ALDH2 (118678500).
* Pantetheine 4'-phosphate <=> Dephospho-CoA. Dephospho-CoA + H2O <=> Pantetheine 4'-phosphate + AMP (R03036, EC 3.6.1.9). Catalysed by ectonucleotide pyrophosphatase/phosphodiesterase family member 1/3: ENPP3 (118660164), ENPP1 (118660198).
* CoA + Apo-[acyl-carrier protein] => Acyl-carrier protein + Adenosine 3',5'-bisphosphate. CoA + Apo-[acyl-carrier protein] <=> Adenosine 3',5'-bisphosphate + Acyl-carrier protein (R01625, EC 2.7.8.-). Catalysed by 4'-phosphopantetheinyl transferase: AASDHPPT (118664396).
* Pantetheine => Pantetheine 4'-phosphate. ATP + Pantetheine <=> ADP + Pantetheine 4'-phosphate (R02971, EC 2.7.1.33). Catalysed by type II pantothenate kinase: PANK3, PANK2, PANK1.
* Pantetheine => Pantothenate. Pantetheine + H2O <=> Pantothenate + Cysteamine (R02973, EC 3.5.1.92). Catalysed by pantetheine hydrolase: 118659851, 118660324, 118660430.
* N-((R)-Pantothenoyl)-L-cysteine => (R)-4'-Phosphopantothenoyl-L-cysteine. ATP + N-((R)-Pantothenoyl)-L-cysteine <=> ADP + (R)-4'-Phosphopantothenoyl-L-cysteine (R04391, EC 2.7.1.33). Catalysed by type II pantothenate kinase: PANK3, PANK2, PANK1.

## Modules complete in this genome
* Pyrimidine degradation, uracil => beta-alanine, thymine => 3-aminoisobutanoate (M00046)
* Coenzyme A biosynthesis, pantothenate => CoA (M00120)
